Thiamine diphosphate biosynthesis in Nonomuraea pusilla

Class: Cofactor biosynthesis. Proteins placed by automatic annotation (unreviewed entries).

Sub-pathway: 4-amino-2-methyl-5-diphosphomethylpyrimidine from 5-amino-1-(5-phospho-D-ribosyl)imidazole
Step 2 of 3: hydroxymethylpyrimidine kinase (EC 2.7.1.49); phosphooxymethylpyrimidine kinase (EC 2.7.4.7). Genes: SAMN05660976_05891 (A0A1H8ALZ7)
  4-amino-5-hydroxymethyl-2-methylpyrimidine + ATP = 4-amino-2-methyl-5-(phosphooxymethyl)pyrimidine + ADP + H(+) [RHEA:23096]
  4-amino-2-methyl-5-(phosphooxymethyl)pyrimidine + ATP = 4-amino-2-methyl-5-(diphosphooxymethyl)pyrimidine + ADP [RHEA:19893]

Sub-pathway: thiamine phosphate from 4-amino-2-methyl-5-diphosphomethylpyrimidine and 4-methyl-5-(2-phosphoethyl)-thiazole
Step 1 of 1: thiamine phosphate synthase (EC 2.5.1.3). Genes: thiE (SAMN05660976_02035, A0A1H7NG69)
  2-(2-carboxy-4-methylthiazol-5-yl)ethyl phosphate + 4-amino-2-methyl-5-(diphosphooxymethyl)pyrimidine + 2 H(+) = thiamine phosphate + CO2 + diphosphate [RHEA:47848]
  4-methyl-5-(2-phosphooxyethyl)-thiazole + 4-amino-2-methyl-5-(diphosphooxymethyl)pyrimidine + H(+) = thiamine phosphate + diphosphate [RHEA:22328]
  2-[(2R,5Z)-2-carboxy-4-methylthiazol-5(2H)-ylidene]ethyl phosphate + 4-amino-2-methyl-5-(diphosphooxymethyl)pyrimidine + 2 H(+) = thiamine phosphate + CO2 + diphosphate [RHEA:47844]

Sub-pathway: thiamine diphosphate from thiamine phosphate
Step 1 of 1: thiamine-phosphate kinase (EC 2.7.4.16). Genes: thiL (SAMN05660976_05893, A0A1H8ALG2)
  thiamine phosphate + ATP = thiamine diphosphate + ADP [RHEA:15913]

Not placed at a step:
Member: glycine oxidase (EC 1.4.3.19). Genes: SAMN05660976_02031 (A0A1H7NHT4)
  glycine + O2 + H2O = glyoxylate + H2O2 + NH4(+) [RHEA:11532]
Member: tRNA uracil 4-sulfurtransferase (EC 2.8.1.4). Genes: thiI (SAMN05660976_02011, A0A1H7NEB4)
  [ThiI sulfur-carrier protein]-S-sulfanyl-L-cysteine + a uridine in tRNA + 2 reduced [2Fe-2S]-[ferredoxin] + ATP + H(+) = [ThiI sulfur-carrier protein]-L-cysteine + a 4-thiouridine in tRNA + 2 oxidized [2Fe-2S]-[ferredoxin] + AMP + diphosphate [RHEA:24176]
  [ThiS sulfur-carrier protein]-C-terminal Gly-Gly-AMP + S-sulfanyl-L-cysteinyl-[cysteine desulfurase] + AH2 = [ThiS sulfur-carrier protein]-C-terminal-Gly-aminoethanethioate + L-cysteinyl-[cysteine desulfurase] + A + AMP + 2 H(+) [RHEA:43340]
Member: thiazole synthase (EC 2.8.1.10). Genes: thiG (SAMN05660976_02029, A0A1H7NG41)
  [ThiS sulfur-carrier protein]-C-terminal-Gly-aminoethanethioate + 2-iminoacetate + 1-deoxy-D-xylulose 5-phosphate = [ThiS sulfur-carrier protein]-C-terminal Gly-Gly + 2-[(2R,5Z)-2-carboxy-4-methylthiazol-5(2H)-ylidene]ethyl phosphate + 2 H2O + H(+) [RHEA:26297]
Member: aminopyrimidine aminohydrolase (EC 3.5.99.2). Genes: SAMN05660976_01748 (A0A1H7M3T4)
  4-amino-5-aminomethyl-2-methylpyrimidine + H2O = 4-amino-5-hydroxymethyl-2-methylpyrimidine + NH4(+) [RHEA:31799]
  thiamine + H2O = 5-(2-hydroxyethyl)-4-methylthiazole + 4-amino-5-hydroxymethyl-2-methylpyrimidine + H(+) [RHEA:17509]
